Organism: Mycolicibacterium celeriflavum. Proteins placed by automatic annotation (unreviewed entries).

Sub-pathway: L-ectoine from L-aspartate 4-semialdehyde
Step 1 of 3: diaminobutyrate--2-oxoglutarate transaminase (EC 2.6.1.76). Genes: ectB (MCEL_43430, A0A1X0BN41)
  L-2,4-diaminobutanoate + 2-oxoglutarate = L-aspartate 4-semialdehyde + L-glutamate [RHEA:11160]
Step 2 of 3: diaminobutyrate acetyltransferase (EC 2.3.1.178). Genes: ectA (MCEL_43440, A0A7I7RQ34)
  L-2,4-diaminobutanoate + acetyl-CoA = (2S)-4-acetamido-2-aminobutanoate + CoA + H(+) [RHEA:16901]
Step 3 of 3: ectoine synthase (EC 4.2.1.108). Genes: ectC (MCEL_43420, A0A1X0BMC3)
  (2S)-4-acetamido-2-aminobutanoate = L-ectoine + H2O [RHEA:17281]

Pathway: ectoine biosynthesis (amine and polyamine biosynthesis) in Mycolicibacterium celeriflavum.
